Glyoxylate and dicarboxylate metabolism in Flagellimonas lutaonensis
Subsystem of KBase model GCF_000963865.1, a genome-scale metabolic model of Flagellimonas lutaonensis. It holds 8 reactions and 6 genes.
The model file names no subsystems; reactions are grouped by the subsystem or pathway that their identifiers have in BiGG, VMH, KEGG or MetaCyc, so a group may be only a fragment of its pathway.

1. hydrogen-peroxide:hydrogen-peroxide oxidoreductase, EC 1.11.1.21, 1.11.1.6
   2 H2O2 => 2 H2O + O2  (cytosol)
   Genes: VC82_RS05760
   KEGG R00009

2. 4-hydroxy-2-oxoglutarate glyoxylate-lyase (pyruvate-forming), EC 4.1.3.16, 4.1.3.42
   4-Hydroxy-2-oxoglutarate <=> Pyruvate + Glyoxalate  (cytosol)
   Genes: VC82_RS09875
   KEGG R00470

3. aldehyde dehydrogenase (glyoxylate, NAD)
   H2O + NAD + Glyoxalate <=> NADH + 2 H+ + Oxalate  (cytosol)
   Genes: VC82_RS07920

4. 10-Formyltetrahydrofolate amidohydrolase, EC 3.5.1.10
   H2O + 10-Formyltetrahydrofolate => Formate + H+ + Tetrahydrofolate  (cytosol)
   Genes: VC82_RS02530
   KEGG R00944

5. Formate:NAD+ oxidoreductase, EC 1.17.1.9, 1.2.1.2
   NAD + Formate => NADH + CO2  (cytosol)
   Genes: VC82_RS08425
   KEGG R00519

6. hydroxypyruvate carboxy-lyase (glycolaldehyde-forming), EC 4.1.1.40
   CO2 + Glycolaldehyde => H+ + Hydroxypyruvate  (cytosol)
   KEGG R01393

7. hydroxypyruvate aldose-ketose-isomerase, EC 5.3.1.22
   Hydroxypyruvate <=> Tartronate semialdehyde  (cytosol)
   Genes: VC82_RS11885
   KEGG R01394

8. (R)-Glycerate:NAD+ oxidoreductase, EC 1.1.1.60
   NADH + H+ + Tartronate semialdehyde => NAD + Glycerate  (cytosol)
   KEGG R01745